Organism: Sphingomonas yantingensis. Proteins placed by automatic annotation (unreviewed entries).

Sub-pathway: L-homocysteine from S-adenosyl-L-homocysteine
Step 1 of 1: adenosylhomocysteinase (EC 3.13.2.1). Genes: ahcY (FHR19_002925, A0A7W9ASG6)
  S-adenosyl-L-homocysteine + H2O = L-homocysteine + adenosine [RHEA:21708]

Pathway: L-homocysteine biosynthesis (amino-acid biosynthesis) in Sphingomonas yantingensis.
